L-histidine degradation into L-glutamate in Sphaeramia orbicularis

Class: Amino-acid degradation. Proteins placed by automatic annotation (unreviewed entries).

Sub-pathway: N-formimidoyl-L-glutamate from L-histidine
Step 1 of 3: histidine ammonia-lyase (EC 4.3.1.3). Genes: LOC115430532 (A0A673C446), hal (A0A673C919)
  L-histidine = trans-urocanate + NH4(+) [RHEA:21232]
Step 2 of 3: urocanate hydratase (EC 4.2.1.49). Genes: LOC115419287 (A0A672YZY7), LOC115419288 (A0A672YZZ7)
  4-imidazolone-5-propanoate = trans-urocanate + H2O [RHEA:13101]
Step 3 of 3: imidazolonepropionase (EC 3.5.2.7). Genes: amdhd1 (A0A673B8N9)
  4-imidazolone-5-propanoate + H2O = N-formimidoyl-L-glutamate [RHEA:23660]
